A KEGG organism pathway
Organism: Tunicatimonas pelagia (Prokaryotes > Bacteria > Bacteroidota > Tunicatimonas)
Genes are placed on KEGG's reference pathway by orthology. The organism may not use every step.

Reaction sequence 1
1. alpha-D-Glucose => alpha-D-Glucose 6-phosphate. ATP + alpha-D-Glucose <=> ADP + alpha-D-Glucose 6-phosphate (R01786, EC 2.7.1.2). Catalysed by glucokinase: P0M28_17415. Alternatively: Polyphosphate + alpha-D-Glucose <=> Polyphosphate + alpha-D-Glucose 6-phosphate (R02189, EC 2.7.1.63). Catalysed by polyphosphate glucokinase: P0M28_11945.
2. alpha-D-Glucose 6-phosphate <=> D-Fructose 6-phosphate (R13199, EC 5.3.1.9). Catalysed by glucose-6-phosphate isomerase: pgi (P0M28_06020).
3. D-Fructose 6-phosphate => D-Fructose 1,6-bisphosphate. ATP + D-Fructose 6-phosphate <=> ADP + D-Fructose 1,6-bisphosphate (R00756, EC 2.7.1.11). Catalysed by 6-phosphofructokinase 1: pfkA (P0M28_29870); 6-phosphofructokinase 2: P0M28_19975.
4. D-Fructose 1,6-bisphosphate <=> Glycerone phosphate + D-Glyceraldehyde 3-phosphate (R01068, EC 4.1.2.13). Catalysed by fructose-bisphosphate aldolase, class II: fbaA (P0M28_14995).
5. Glycerone phosphate <=> D-Glyceraldehyde 3-phosphate. D-Glyceraldehyde 3-phosphate <=> Glycerone phosphate (R01015, EC 5.3.1.1). Catalysed by triosephosphate isomerase (TIM): tpiA (P0M28_13915).
6. D-Glyceraldehyde 3-phosphate <=> 3-Phospho-D-glyceroyl phosphate. D-Glyceraldehyde 3-phosphate + Orthophosphate + NAD+ <=> 3-Phospho-D-glyceroyl phosphate + NADH + H+ (R01061, EC 1.2.1.12). Catalysed by glyceraldehyde 3-phosphate dehydrogenase (phosphorylating): gap (P0M28_06050).
7. 3-Phospho-D-glyceroyl phosphate <=> 3-Phospho-D-glycerate. ATP + 3-Phospho-D-glycerate <=> ADP + 3-Phospho-D-glyceroyl phosphate (R01512, EC 2.7.2.3). Catalysed by phosphoglycerate kinase: P0M28_02305.
8. 3-Phospho-D-glycerate <=> 2-Phospho-D-glycerate. 2-Phospho-D-glycerate <=> 3-Phospho-D-glycerate (R01518, EC 5.4.2.12). Catalysed by 2,3-bisphosphoglycerate-independent phosphoglycerate mutase: gpmI (P0M28_15285).
9. 2-Phospho-D-glycerate <=> Phosphoenolpyruvate. 2-Phospho-D-glycerate <=> Phosphoenolpyruvate + H2O (R00658, EC 4.2.1.11). Catalysed by enolase 1/2/3: eno (P0M28_24925).
10. Phosphoenolpyruvate => Pyruvate. ATP + Pyruvate <=> ADP + Phosphoenolpyruvate (R00200, EC 2.7.1.40). Catalysed by pyruvate kinase: pyk (P0M28_01770).

Reaction sequence 2
1. Oxaloacetate => Phosphoenolpyruvate. ATP + Oxaloacetate <=> ADP + Phosphoenolpyruvate + CO2 (R00341, EC 4.1.1.49). Catalysed by phosphoenolpyruvate carboxykinase (ATP): pckA (P0M28_03295), pckA (P0M28_28860).
2. Phosphoenolpyruvate <=> 2-Phospho-D-glycerate. Reaction R00658 (eno), as in step 9 of reaction sequence 1.
3. 2-Phospho-D-glycerate <=> 3-Phospho-D-glycerate. Reaction R01518 (gpmI), as in step 8 of reaction sequence 1.
4. 3-Phospho-D-glycerate <=> 3-Phospho-D-glyceroyl phosphate. Reaction R01512 (P0M28_02305), as in step 7 of reaction sequence 1.
5. 3-Phospho-D-glyceroyl phosphate <=> D-Glyceraldehyde 3-phosphate. Reaction R01061 (gap), as in step 6 of reaction sequence 1.
6. D-Glyceraldehyde 3-phosphate <=> Glycerone phosphate. Reaction R01015 (tpiA), as in step 5 of reaction sequence 1.
7. Glycerone phosphate + D-Glyceraldehyde 3-phosphate <=> D-Fructose 1,6-bisphosphate. Reaction R01068 (fbaA), as in step 4 of reaction sequence 1.
8. D-Fructose 1,6-bisphosphate => D-Fructose 6-phosphate. D-Fructose 1,6-bisphosphate + H2O <=> D-Fructose 6-phosphate + Orthophosphate (R00762, EC 3.1.3.11). Catalysed by fructose-1,6-bisphosphatase I: fbp (P0M28_21905), fbp (P0M28_28865).

Reaction sequence 3
1. Pyruvate + Thiamin diphosphate => 2-(alpha-Hydroxyethyl)thiamine diphosphate. Pyruvate + Thiamin diphosphate <=> 2-(alpha-Hydroxyethyl)thiamine diphosphate + CO2 (R00014, EC 1.2.4.1). Catalysed by pyruvate dehydrogenase E1 component subunit alpha: pdhA (P0M28_24255); pyruvate dehydrogenase E1 component subunit beta: P0M28_03540.
2. 2-(alpha-Hydroxyethyl)thiamine diphosphate + Enzyme N6-(lipoyl)lysine <=> [Dihydrolipoyllysine-residue acetyltransferase] S-acetyldihydrolipoyllysine + Thiamin diphosphate (R03270, EC 1.2.4.1). Catalysed by pyruvate dehydrogenase E1 component subunit alpha: pdhA; pyruvate dehydrogenase E1 component subunit beta: P0M28_03540.
3. [Dihydrolipoyllysine-residue acetyltransferase] S-acetyldihydrolipoyllysine <=> Acetyl-CoA + Enzyme N6-(dihydrolipoyl)lysine. Acetyl-CoA + Enzyme N6-(dihydrolipoyl)lysine <=> CoA + [Dihydrolipoyllysine-residue acetyltransferase] S-acetyldihydrolipoyllysine (R02569, EC 2.3.1.12). Catalysed by pyruvate dehydrogenase E2 component (dihydrolipoyllysine-residue acetyltransferase): P0M28_01930.
  Alternative to steps 1-3: Pyruvate => Acetyl-CoA. Pyruvate + CoA + NAD+ <=> Acetyl-CoA + CO2 + NADH + H+ (R00209, EC 1.2.1.104). Catalysed by pyruvate dehydrogenase E1 component subunit alpha: pdhA; pyruvate dehydrogenase E1 component subunit beta: P0M28_03540; dihydrolipoyl dehydrogenase: lpdA (P0M28_12525), lpdA (P0M28_13815); pyruvate dehydrogenase E2 component (dihydrolipoyllysine-residue acetyltransferase): P0M28_01930.
4. Enzyme N6-(dihydrolipoyl)lysine <=> Enzyme N6-(lipoyl)lysine. Enzyme N6-(dihydrolipoyl)lysine + NAD+ <=> Enzyme N6-(lipoyl)lysine + NADH + H+ (R07618, EC 1.8.1.4). Catalysed by dihydrolipoyl dehydrogenase: lpdA.

Further reactions
  alpha-D-Glucose <=> beta-D-Glucose (R01602, EC 5.1.3.3). Catalysed by aldose 1-epimerase: P0M28_06700.
  beta-D-Glucose => beta-D-Glucose 6-phosphate. ATP + beta-D-Glucose <=> ADP + beta-D-Glucose 6-phosphate (R01600, EC 2.7.1.2). Catalysed by glucokinase: P0M28_17415.
  beta-D-Glucose => beta-D-Glucose 6-phosphate. Polyphosphate + beta-D-Glucose <=> Polyphosphate + beta-D-Glucose 6-phosphate (R02187, EC 2.7.1.63). Catalysed by polyphosphate glucokinase: P0M28_11945.
  alpha-D-Glucose 6-phosphate <=> beta-D-Glucose 6-phosphate (R02739, EC 5.3.1.9). Catalysed by glucose-6-phosphate isomerase: pgi.
  alpha-D-Glucose 6-phosphate <=> beta-D-Fructose 6-phosphate (R02740, EC 5.3.1.9). Catalysed by glucose-6-phosphate isomerase: pgi.
  Acetate => Acetyl-CoA. ATP + Acetate + CoA <=> AMP + Diphosphate + Acetyl-CoA (R00235, EC 6.2.1.1). Catalysed by acetyl-CoA synthetase: acs (P0M28_28765), P0M28_06880.
  Acetaldehyde <=> Acetate. Acetaldehyde + NADP+ + H2O <=> Acetate + NADPH + H+ (R00711, EC 1.2.1.-). Catalysed by aldehyde dehydrogenase: P0M28_15125.
  Ethanol <=> Acetaldehyde. Ethanol + NADP+ <=> Acetaldehyde + NADPH + H+ (R00746, EC 1.1.1.2). Catalysed by alcohol dehydrogenase (NADP+): P0M28_12740.
  D-Glucose 1-phosphate => alpha-D-Glucose. D-Glucose 1-phosphate + H2O <=> alpha-D-Glucose + Orthophosphate (R00947, EC 3.1.3.10). Catalysed by glucose-1-phosphatase: P0M28_29735.
  D-Glucose 1-phosphate <=> alpha-D-Glucose 6-phosphate (R00959, EC 5.4.2.2). Catalysed by phosphoglucomutase: P0M28_21315.

Name of this pathway: Glycolysis / Gluconeogenesis - Tunicatimonas pelagia
KEGG pathway tpel00010
Class: Metabolism > Carbohydrate metabolism

Modules complete in this genome
  Glycolysis, core module involving three-carbon compounds (M00002)
  Gluconeogenesis, oxaloacetate => fructose-6P (M00003)
  Glycolysis (Embden-Meyerhof pathway), glucose => pyruvate (M00001)
  Pyruvate oxidation, pyruvate => acetyl-CoA (M00307)
